Propanoate degradation in Pseudolysobacter antarcticus

Class: Organic acid metabolism. Proteins placed by automatic annotation (unreviewed entries).

Member: aconitate hydratase (EC 4.2.1.3); 2-methylcitrate dehydratase (EC 4.2.1.79). Genes: ELE36_05370 (A0A411HH77)
  citrate = D-threo-isocitrate [RHEA:10336]
  (2S,3S)-2-methylcitrate = 2-methyl-cis-aconitate + H2O [RHEA:17725]
Member: methylisocitrate lyase (EC 4.1.3.30). Genes: prpB (ELE36_14765, A0A411HLW5)
  (2S,3R)-3-hydroxybutane-1,2,3-tricarboxylate = pyruvate + succinate [RHEA:16809]
